Fatty acid biosynthesis - Lactobacillus crispatus
KEGG pathway lcr00061
Organism: Lactobacillus crispatus (Prokaryotes > Bacteria > Bacilli > Lactobacillus)
Projected from a reference pathway through KEGG orthologs, so not all of it need apply to this organism.
Class: Metabolism > Lipid metabolism

[Reactions]
Acetoacetyl-[acp] <=> (3R)-3-Hydroxybutanoyl-[acyl-carrier protein]. (3R)-3-Hydroxybutanoyl-[acyl-carrier protein] + NADP+ <=> Acetoacetyl-[acp] + NADPH + H+ (R04533, EC 1.1.1.100). Catalysed by 3-oxoacyl-[acyl-carrier protein] reductase: fabG (LCRIS_00671).
3-Oxohexanoyl-[acp] <=> (3R)-3-Hydroxyhexanoyl-[acyl-carrier protein]. (3R)-3-Hydroxyhexanoyl-[acyl-carrier protein] + NADP+ <=> 3-Oxohexanoyl-[acp] + NADPH + H+ (R04953, EC 1.1.1.100). Catalysed by 3-oxoacyl-[acyl-carrier protein] reductase: fabG.
3-Oxooctanoyl-[acp] <=> (3R)-3-Hydroxyoctanoyl-[acyl-carrier protein]. (3R)-3-Hydroxyoctanoyl-[acyl-carrier protein] + NADP+ <=> 3-Oxooctanoyl-[acp] + NADPH + H+ (R04536, EC 1.1.1.100). Catalysed by 3-oxoacyl-[acyl-carrier protein] reductase: fabG.
3-Oxodecanoyl-[acp] <=> (3R)-3-Hydroxydecanoyl-[acyl-carrier protein]. (3R)-3-Hydroxydecanoyl-[acyl-carrier protein] + NADP+ <=> 3-Oxodecanoyl-[acp] + NADPH (R04534, EC 1.1.1.100). Catalysed by 3-oxoacyl-[acyl-carrier protein] reductase: fabG.
3-Oxododecanoyl-[acp] <=> (3R)-3-Hydroxydodecanoyl-[acyl-carrier protein]. (3R)-3-Hydroxydodecanoyl-[acyl-carrier protein] + NADP+ <=> 3-Oxododecanoyl-[acp] + NADPH + H+ (R04964, EC 1.1.1.100). Catalysed by 3-oxoacyl-[acyl-carrier protein] reductase: fabG.
3-Oxotetradecanoyl-[acp] <=> (3R)-3-Hydroxytetradecanoyl-[acyl-carrier protein]. (3R)-3-Hydroxytetradecanoyl-[acyl-carrier protein] + NADP+ <=> 3-Oxotetradecanoyl-[acp] + NADPH + H+ (R04566, EC 1.1.1.100). Catalysed by 3-oxoacyl-[acyl-carrier protein] reductase: fabG.
3-Oxohexadecanoyl-[acp] <=> (3R)-3-Hydroxypalmitoyl-[acyl-carrier protein]. (3R)-3-Hydroxypalmitoyl-[acyl-carrier protein] + NADP+ <=> 3-Oxohexadecanoyl-[acp] + NADPH + H+ (R04543, EC 1.1.1.100). Catalysed by 3-oxoacyl-[acyl-carrier protein] reductase: fabG.
3-Oxoacyl-[acyl-carrier protein] <=> (3R)-3-Hydroxyacyl-[acyl-carrier protein]. (3R)-3-Hydroxyacyl-[acyl-carrier protein] + NADP+ <=> 3-Oxoacyl-[acyl-carrier protein] + NADPH + H+ (R02767, EC 1.1.1.100). Catalysed by 3-oxoacyl-[acyl-carrier protein] reductase: fabG.
3-Oxostearoyl-[acp] <=> (3R)-3-Hydroxyoctadecanoyl-[acyl-carrier protein]. 3-Oxostearoyl-[acp] + NADPH + H+ <=> (3R)-3-Hydroxyoctadecanoyl-[acyl-carrier protein] + NADP+ (R07763, EC 1.1.1.100). Catalysed by 3-oxoacyl-[acyl-carrier protein] reductase: fabG.

[Other genes on the map]
acpP (LCRIS_01316): Acyl carrier protein [K02078]
